EMBL GEMs Meiothermus rufus DSM 22234: Pentose phosphate pathway
Organism: Meiothermus rufus DSM 22234
8 reactions and 8 genes.
The model file names no subsystems; reactions are grouped by the subsystem or pathway that their identifiers have in BiGG, VMH, KEGG or MetaCyc, so a group may be only a fragment of its pathway.

- Alpha-D-Ribose 5-phosphate <-> D-Ribulose 5-phosphate in the cytosol. Ribose-5-phosphate isomerase (EC 5.3.1.6), encoded by WP_027881668.1.
- D-Ribulose 5-phosphate <-> D-Xylulose 5-phosphate in the cytosol. Ribulose 5-phosphate 3-epimerase (EC 5.1.3.1), encoded by WP_027881265.1.
- Alpha-D-Ribose 5-phosphate + D-Xylulose 5-phosphate <-> Glyceraldehyde 3-phosphate + Sedoheptulose 7-phosphate in the cytosol. Transketolase (EC 2.2.1.1), encoded by WP_027882967.1 or WP_036270125.1.
- Glyceraldehyde 3-phosphate + Sedoheptulose 7-phosphate <-> D-Erythrose 4-phosphate + D-Fructose 6-phosphate in the cytosol. Transaldolase (EC 2.2.1.2), encoded by WP_027883607.1.
- Sedoheptulose 1,7-bisphosphate <-> Dihydroxyacetone phosphate + D-Erythrose 4-phosphate in the cytosol. Sedoheptulose 1,7-bisphosphate D-glyceraldehyde-3-phosphate-lyase (EC 4.1.2.13), encoded by WP_027881266.1.
- D-Erythrose 4-phosphate + D-Xylulose 5-phosphate <-> D-Fructose 6-phosphate + Glyceraldehyde 3-phosphate in the cytosol. Transketolase (EC 2.2.1.1), encoded by WP_027882967.1 or WP_036270125.1.
- ATP + Sedoheptulose 7-phosphate -> ADP + H+ + Sedoheptulose 1,7-bisphosphate in the cytosol. Phosphofructokinase (s7p) (EC 2.7.1.11), encoded by WP_027881177.1.
- H2O + Sedoheptulose 1,7-bisphosphate -> Phosphate + Sedoheptulose 7-phosphate in the cytosol. Sedoheptulose-bisphosphatase (EC 3.1.3.37), encoded by WP_027882790.1.